DUMP biosynthesis in Malus baccata

Class: Pyrimidine metabolism. Proteins placed by automatic annotation (unreviewed entries).

Sub-pathway: dUMP from dCTP (dUTP route)
Step 2 of 2: dUTP diphosphatase (EC 3.6.1.23). Genes: C1H46_024323 (A0A540LV06)
  dUTP + H2O = dUMP + diphosphate + H(+) [RHEA:10248]
